A KEGG organism pathway
Organism: Varanus komodoensis (Komodo dragon) (Eukaryotes > Animals > Reptiles > Squamata)
Genes are placed on KEGG's reference pathway by orthology. The organism may not use every step.

## Reaction sequence 1
1) Pyruvate + Thiamin diphosphate => 2-(alpha-Hydroxyethyl)thiamine diphosphate. Pyruvate + Thiamin diphosphate <=> 2-(alpha-Hydroxyethyl)thiamine diphosphate + CO2 (R00014, EC 1.2.4.1). Catalysed by pyruvate dehydrogenase E1 component subunit alpha: PDHA1 (123028987); pyruvate dehydrogenase E1 component subunit beta: PDHB (123034421).
2) 2-(alpha-Hydroxyethyl)thiamine diphosphate + Enzyme N6-(lipoyl)lysine <=> [Dihydrolipoyllysine-residue acetyltransferase] S-acetyldihydrolipoyllysine + Thiamin diphosphate (R03270, EC 1.2.4.1). Catalysed by pyruvate dehydrogenase E1 component subunit alpha: PDHA1; pyruvate dehydrogenase E1 component subunit beta: PDHB.
3) [Dihydrolipoyllysine-residue acetyltransferase] S-acetyldihydrolipoyllysine <=> Acetyl-CoA + Enzyme N6-(dihydrolipoyl)lysine. Acetyl-CoA + Enzyme N6-(dihydrolipoyl)lysine <=> CoA + [Dihydrolipoyllysine-residue acetyltransferase] S-acetyldihydrolipoyllysine (R02569, EC 2.3.1.12). Catalysed by pyruvate dehydrogenase E2 component (dihydrolipoyllysine-residue acetyltransferase): DLAT (123036845).
  Alternative to steps 1-3: Pyruvate => Acetyl-CoA. Pyruvate + CoA + NAD+ <=> Acetyl-CoA + CO2 + NADH + H+ (R00209, EC 1.2.1.104). Catalysed by pyruvate dehydrogenase E1 component subunit alpha: PDHA1; pyruvate dehydrogenase E1 component subunit beta: PDHB; dihydrolipoyl dehydrogenase: DLD (123019999); pyruvate dehydrogenase E2 component (dihydrolipoyllysine-residue acetyltransferase): DLAT.
4) Enzyme N6-(dihydrolipoyl)lysine <=> Enzyme N6-(lipoyl)lysine. Enzyme N6-(dihydrolipoyl)lysine + NAD+ <=> Enzyme N6-(lipoyl)lysine + NADH + H+ (R07618, EC 1.8.1.4). Catalysed by dihydrolipoyl dehydrogenase: DLD.

## Further reactions
  (S)-Malate <=> Pyruvate + CO2. (S)-Malate + NADP+ <=> Pyruvate + CO2 + NADPH + H+ (R00216, EC 1.1.1.40). Catalysed by malate dehydrogenase (oxaloacetate-decarboxylating)(NADP+): ME1 (123019116), ME3 (123029013).
  Oxaloacetate <=> (S)-Malate. (S)-Malate + NAD+ <=> Oxaloacetate + NADH + H+ (R00342, EC 1.1.1.37). Catalysed by malate dehydrogenase: MDH1 (123035862); malate dehydrogenase: MDH2 (123036729).
  Phosphoenolpyruvate => Pyruvate. ATP + Pyruvate <=> ADP + Phosphoenolpyruvate (R00200, EC 2.7.1.40). Catalysed by pyruvate kinase: PKM (123027664); pyruvate kinase isozymes R/L: PKLR (123032632).
  Acetyl phosphate => Acetate. Acetyl phosphate + H2O <=> Acetate + Orthophosphate (R00317, EC 3.6.1.7). Catalysed by acylphosphatase: ACYP1 (123026439), 123032656.
  Acetate <=> Acetyl adenylate. ATP + Acetate <=> Diphosphate + Acetyl adenylate (R00316, EC 6.2.1.1). Catalysed by acetyl-CoA synthetase: ACSS1 (123022821), 123026782, ACSS2 (123031932).
  Acetyl adenylate <=> Acetyl-CoA. Acetyl adenylate + CoA <=> AMP + Acetyl-CoA (R00236, EC 6.2.1.1). Catalysed by acetyl-CoA synthetase: ACSS1, 123026782, ACSS2.
  Acetyl-CoA => Acetoacetyl-CoA. 2 Acetyl-CoA <=> CoA + Acetoacetyl-CoA (R00238, EC 2.3.1.9). Catalysed by acetyl-CoA C-acetyltransferase: ACAT2 (123019152), ACAT1 (123029006).
  (S)-Malate <=> Pyruvate. (S)-Malate + NAD+ <=> Pyruvate + CO2 + NADH + H+ (R00214, EC 1.1.1.38). Catalysed by malate dehydrogenase (oxaloacetate-decarboxylating): ME2 (123024053).
  Pyruvate => Oxaloacetate. ATP + Pyruvate + HCO3- <=> ADP + Orthophosphate + Oxaloacetate (R00344, EC 6.4.1.1). Catalysed by pyruvate carboxylase: PC (123033031).
  Acetyl-CoA => Malonyl-CoA. ATP + Acetyl-CoA + HCO3- <=> ADP + Orthophosphate + Malonyl-CoA (R00742, EC 6.4.1.2). Catalysed by acetyl-CoA carboxylase / biotin carboxylase 2: ACACB (123028590); acetyl-CoA carboxylase / biotin carboxylase 1: ACACA (123023334).
  (R)-Lactate => Pyruvate. (R)-Lactate + 2 Ferricytochrome c <=> Pyruvate + 2 Ferrocytochrome c + 2 H+ (R00197, EC 1.1.2.4). Catalysed by D-lactate dehydrogenase (cytochrome): LDHD (123025391).
  Phosphoenolpyruvate => Pyruvate. Nucleoside triphosphate + Pyruvate <=> NDP + Phosphoenolpyruvate (R02320, EC 2.7.1.40). Catalysed by pyruvate kinase: PKM; pyruvate kinase isozymes R/L: PKLR.
  Oxaloacetate <=> Phosphoenolpyruvate. GTP + Oxaloacetate <=> GDP + Phosphoenolpyruvate + CO2 (R00431, EC 4.1.1.32). Catalysed by phosphoenolpyruvate carboxykinase (GTP): PCK2 (123018653), PCK1 (123036242).
  Oxaloacetate <=> Phosphoenolpyruvate. ITP + Oxaloacetate <=> IDP + Phosphoenolpyruvate + CO2 (R00726, EC 4.1.1.32). Catalysed by phosphoenolpyruvate carboxykinase (GTP): PCK2, PCK1.
  (S)-Malate <=> Fumarate. (S)-Malate <=> Fumarate + H2O (R01082, EC 4.2.1.2). Catalysed by fumarate hydratase, class II: FH (123034648).
  (S)-Lactate <=> Pyruvate. (S)-Lactate + NAD+ <=> Pyruvate + NADH + H+ (R00703, EC 1.1.1.27). Catalysed by L-lactate dehydrogenase: 123021276, LDHB (123034661).
  Ethanol <=> Acetaldehyde. Ethanol + NADP+ <=> Acetaldehyde + NADPH + H+ (R00746, EC 1.1.1.2). Catalysed by alcohol dehydrogenase (NADP+): AKR1A1 (123029337).
  Acetaldehyde <=> Acetate. Acetaldehyde + NAD+ + H2O <=> Acetate + NADH + H+ (R00710, EC 1.2.1.3). Catalysed by aldehyde dehydrogenase (NAD+): ALDH3A2 (123023326), ALDH2 (123028757), ALDH16A1 (123032129); aldehyde dehydrogenase family 9 member A1: ALDH9A1 (123028003); aldehyde dehydrogenase family 7 member A1: ALDH7A1 (123031275).
  Ethanol <=> Acetaldehyde. Ethanol + NAD+ <=> Acetaldehyde + NADH + H+ (R00754, EC 1.1.1.1). Catalysed by S-(hydroxymethyl)glutathione dehydrogenase / alcohol dehydrogenase: 123022679; alcohol dehydrogenase 1/7: 123022759, 123022958, 123022959, 123023022, 123028157.
  (R)-S-Lactoylglutathione => (R)-Lactate. (R)-S-Lactoylglutathione + H2O <=> Glutathione + (R)-Lactate (R01736, EC 3.1.2.6). Catalysed by hydroxyacylglutathione hydrolase: 123034851.
  (R)-Lactaldehyde <=> Methylglyoxal. (R)-Lactaldehyde + NAD+ <=> Methylglyoxal + NADH + H+ (R02527, EC 1.1.1.79). Catalysed by glyoxylate/hydroxypyruvate reductase: GRHPR (123028091).
  (R)-S-Lactoylglutathione <=> Methylglyoxal. (R)-S-Lactoylglutathione <=> Glutathione + Methylglyoxal (R02530, EC 4.4.1.5). Catalysed by lactoylglutathione lyase: GLO1 (123030102).

## Other genes on the map
  PDHX (123026713): pyruvate dehydrogenase protein X component, mitochondrial isoform X1 [K13997]

Name of this pathway: Pyruvate metabolism - Varanus komodoensis (Komodo dragon)
KEGG pathway vko00620
Class: Metabolism > Carbohydrate metabolism

## Modules complete in this genome
  Pyruvate oxidation, pyruvate => acetyl-CoA (M00307)
